Pathway: Arginine and proline metabolism - Caldimonas aquatica
KEGG pathway saqa00330
Organism: Caldimonas aquatica (Prokaryotes > Bacteria > Betaproteobacteria > Caldimonas)
Genes are placed on KEGG's reference pathway by orthology. The organism may not use every step.
Class: Metabolism > Amino acid metabolism

[Proline biosynthesis, glutamate => proline (module M00015, complete in this genome)]
(1) L-Glutamate => L-Glutamyl 5-phosphate. ATP + L-Glutamate <=> ADP + L-Glutamyl 5-phosphate (R00239, EC 2.7.2.11). Catalysed by glutamate 5-kinase: proB (OMP39_02385).
(2) L-Glutamyl 5-phosphate => L-Glutamate 5-semialdehyde. L-Glutamate 5-semialdehyde + Orthophosphate + NADP+ <=> L-Glutamyl 5-phosphate + NADPH + H+ (R03313, EC 1.2.1.41). Catalysed by glutamate-5-semialdehyde dehydrogenase: OMP39_01450.
(3) L-Glutamate 5-semialdehyde <=> (S)-1-Pyrroline-5-carboxylate. L-Glutamate 5-semialdehyde <=> (S)-1-Pyrroline-5-carboxylate + H2O (R03314). Non-enzymatic.
(4) (S)-1-Pyrroline-5-carboxylate <=> L-Proline. L-Proline + NADP+ <=> (S)-1-Pyrroline-5-carboxylate + NADPH + H+ (R01251, EC 1.5.1.2). Catalysed by pyrroline-5-carboxylate reductase: proC (OMP39_14735).

[Proline degradation, proline => glutamate (module M00970, complete in this genome)]
(1) L-Proline => (S)-1-Pyrroline-5-carboxylate. L-Proline + Quinone <=> (S)-1-Pyrroline-5-carboxylate + Hydroquinone (R01253, EC 1.5.5.2). Catalysed by RHH-type transcriptional regulator, proline utilization regulon repressor / proline dehydrogenase / delta 1-pyrroline-5-carboxylate dehydrogenase: putA (OMP39_14730).
(2) (S)-1-Pyrroline-5-carboxylate <=> L-Glutamate 5-semialdehyde. L-Glutamate 5-semialdehyde <=> (S)-1-Pyrroline-5-carboxylate + H2O (R03314). Non-enzymatic.
(3) L-Glutamate 5-semialdehyde => L-Glutamate. L-Glutamate 5-semialdehyde + NADP+ + H2O <=> L-Glutamate + NADPH + H+ (R13148, EC 1.2.1.88). Catalysed by RHH-type transcriptional regulator, proline utilization regulon repressor / proline dehydrogenase / delta 1-pyrroline-5-carboxylate dehydrogenase: putA.

[Polyamine biosynthesis, arginine => agmatine => putrescine => spermidine (module M00133, partly present)]
(1) L-Arginine => Agmatine. L-Arginine <=> Agmatine + CO2 (R00566, EC 4.1.1.19). Catalysed by arginine decarboxylase: OMP39_07000.
(2) Agmatine => Putrescine. Reaction R01157. No gene is listed for this step.
(3) New starting compound: S-Adenosyl-L-methionine => S-Adenosylmethioninamine. Reaction R00178. No gene is listed for this step.
(4) S-Adenosylmethioninamine + Putrescine => Spermidine. S-Adenosylmethioninamine + Putrescine <=> 5'-Methylthioadenosine + Spermidine (R01920, EC 2.5.1.16). Catalysed by spermidine synthase: speE (OMP39_05675), OMP39_11070.

[Further reactions]
(S)-1-Pyrroline-5-carboxylate <=> L-Proline. L-Proline + NAD+ <=> (S)-1-Pyrroline-5-carboxylate + NADH + H+ (R01248, EC 1.5.1.2). Catalysed by pyrroline-5-carboxylate reductase: proC.
L-Arginine => L-Ornithine. L-Arginine + H2O <=> L-Ornithine + Urea (R00551, EC 3.5.3.1). Catalysed by arginase: rocF (OMP39_11320), OMP39_14290.
L-Glutamate 5-semialdehyde => L-Glutamate. L-Glutamate 5-semialdehyde + NAD+ + H2O <=> L-Glutamate + NADH + H+ (R00245, EC 1.2.1.88). Catalysed by RHH-type transcriptional regulator, proline utilization regulon repressor / proline dehydrogenase / delta 1-pyrroline-5-carboxylate dehydrogenase: putA.
(S)-1-Pyrroline-5-carboxylate => L-Glutamate. (S)-1-Pyrroline-5-carboxylate + NAD+ + 2 H2O <=> L-Glutamate + NADH + H+ (R00707, EC 1.2.1.88). Catalysed by RHH-type transcriptional regulator, proline utilization regulon repressor / proline dehydrogenase / delta 1-pyrroline-5-carboxylate dehydrogenase: putA.
L-Proline => Hydroxyproline. L-Proline + 2-Oxoglutarate + Oxygen <=> Hydroxyproline + Succinate + CO2 (R01252, EC 1.14.11.2). Catalysed by prolyl 4-hydroxylase: OMP39_05735.
L-1-Pyrroline-3-hydroxy-5-carboxylate => Hydroxyproline. Hydroxyproline + NAD+ <=> L-1-Pyrroline-3-hydroxy-5-carboxylate + NADH + H+ (R03291, EC 1.5.1.2). Catalysed by pyrroline-5-carboxylate reductase: proC.
L-1-Pyrroline-3-hydroxy-5-carboxylate => Hydroxyproline. Hydroxyproline + NADP+ <=> L-1-Pyrroline-3-hydroxy-5-carboxylate + NADPH + H+ (R03293, EC 1.5.1.2). Catalysed by pyrroline-5-carboxylate reductase: proC.
L-4-Hydroxyglutamate semialdehyde => L-erythro-4-Hydroxyglutamate. L-erythro-4-Hydroxyglutamate + NADH + H+ <=> L-4-Hydroxyglutamate semialdehyde + NAD+ + H2O (R05051, EC 1.2.1.88). Catalysed by RHH-type transcriptional regulator, proline utilization regulon repressor / proline dehydrogenase / delta 1-pyrroline-5-carboxylate dehydrogenase: putA.
L-erythro-4-Hydroxyglutamate => (4R)-4-Hydroxy-2-oxoglutarate. D-Aspartate + (4R)-4-Hydroxy-2-oxoglutarate <=> Oxaloacetate + L-erythro-4-Hydroxyglutamate (R05053, EC 2.6.1.21). Catalysed by D-alanine transaminase: OMP39_11815.
L-1-Pyrroline-3-hydroxy-5-carboxylate => L-erythro-4-Hydroxyglutamate. L-1-Pyrroline-3-hydroxy-5-carboxylate + NAD+ + 2 H2O <=> L-erythro-4-Hydroxyglutamate + NADH + H+ (R04444, EC 1.2.1.88). Catalysed by RHH-type transcriptional regulator, proline utilization regulon repressor / proline dehydrogenase / delta 1-pyrroline-5-carboxylate dehydrogenase: putA.
L-1-Pyrroline-3-hydroxy-5-carboxylate => L-erythro-4-Hydroxyglutamate. L-1-Pyrroline-3-hydroxy-5-carboxylate + NADP+ + 2 H2O <=> L-erythro-4-Hydroxyglutamate + NADPH + H+ (R04445, EC 1.2.1.88). Catalysed by RHH-type transcriptional regulator, proline utilization regulon repressor / proline dehydrogenase / delta 1-pyrroline-5-carboxylate dehydrogenase: putA.
L-Ornithine <=> L-Proline. L-Ornithine <=> L-Proline + Ammonia (R00671, EC 4.3.1.12). Catalysed by ornithine cyclodeaminase: OMP39_14285.

[Modules complete in this genome]
Proline biosynthesis, glutamate => proline (M00015)
Proline degradation, proline => glutamate (M00970)
